A KEGG organism pathway
Organism: Pseudoalteromonas rubra (Prokaryotes > Bacteria > other Gammaproteobacteria > Pseudoalteromonas)
Genes are placed on KEGG's reference pathway by orthology. The organism may not use every step.

## Reaction sequence 1 (genes listed for only part of it)
(1) Triacylglycerol => 1,2-Diacyl-sn-glycerol. Triacylglycerol + H2O <=> 1,2-Diacyl-sn-glycerol + Fatty acid (R02250, EC 3.1.1.3). Catalysed by triacylglycerol lipase: AT705_19580.
(2) 1,2-Diacyl-sn-glycerol => 1-Acylglycerol. 1,2-Diacyl-sn-glycerol + H2O <=> 1-Acylglycerol + Fatty acid (R02687, EC 3.1.1.3). Catalysed by triacylglycerol lipase: AT705_19580.
(3) 1-Acylglycerol => Glycerol. Reaction R01351. No gene is listed for this step.

## Further reactions
- sn-Glycerol 3-phosphate => 1-Acyl-sn-glycerol 3-phosphate. sn-Glycerol 3-phosphate + Acyl-CoA <=> 1-Acyl-sn-glycerol 3-phosphate + CoA (R00851, EC 2.3.1.15). Catalysed by glycerol-3-phosphate O-acyltransferase: AT705_12865.
- 1-Acyl-sn-glycerol 3-phosphate => Phosphatidate. Phosphatidate + CoA <=> 1-Acyl-sn-glycerol 3-phosphate + Acyl-CoA (R02241, EC 2.3.1.51). Catalysed by 1-acyl-sn-glycerol-3-phosphate acyltransferase: AT705_14915.
- Acyl phosphate + sn-Glycerol 3-phosphate => 1-Acyl-sn-glycerol 3-phosphate. Acyl phosphate + sn-Glycerol 3-phosphate <=> 1-Acyl-sn-glycerol 3-phosphate + Orthophosphate (R12241, EC 2.3.1.275). Catalysed by acyl phosphate:glycerol-3-phosphate acyltransferase: AT705_15745.
- 1,2-Diacyl-sn-glycerol => 3-D-Glucosyl-1,2-diacylglycerol. UDP-glucose + 1,2-Diacyl-sn-glycerol <=> UDP + 3-D-Glucosyl-1,2-diacylglycerol (R02689, EC 2.4.1.315). Catalysed by processive 1,2-diacylglycerol beta-glucosyltransferase: AT705_22950.
- 3-D-Glucosyl-1,2-diacylglycerol => Diglucosyldiacylglycerol. 3-D-Glucosyl-1,2-diacylglycerol + UDP-glucose <=> Diglucosyldiacylglycerol + UDP (R04377, EC 2.4.1.315). Catalysed by processive 1,2-diacylglycerol beta-glucosyltransferase: AT705_22950.
- D-Glycerate => 3-Phospho-D-glycerate. ATP + D-Glycerate <=> ADP + 3-Phospho-D-glycerate (R01514, EC 2.7.1.31). Catalysed by D-glycerate 3-kinase: AT705_04630.
- Acyl-[acyl-carrier protein] => Acyl phosphate. Acyl-[acyl-carrier protein] + Orthophosphate <=> Acyl phosphate + Acyl-carrier protein (R12240, EC 2.3.1.274). Catalysed by phosphate acyltransferase: AT705_05495.

## Compounds on the reference map, across all species
UDP-glucose; Acyl-CoA; sn-Glycerol 3-phosphate; D-Glucose 1-phosphate; Glycerone phosphate; Glycerol; Fatty acid; Acyl-[acyl-carrier protein]; Glycerone; 3-Phospho-D-glycerate; D-Glycerate; Phosphatidate; Triacylglycerol; D-Glyceraldehyde; 2-Phospho-D-glycerate; 1,2-Diacyl-sn-glycerol; 1-Acyl-sn-glycerol 3-phosphate; 3-Hydroxypropanal; 1-Acylglycerol; Acyl phosphate; Propane-1,3-diol; 1,2-Diacyl-3-beta-D-galactosyl-sn-glycerol; 3-D-Glucosyl-1,2-diacylglycerol; 2-Acyl-3-O-(beta-D-galactosyl)-sn-glycerol; 1,2-Diacyl-3-[3-(alpha-D-N-acetylneuraminyl)-beta-D-galactosyl]-sn-glycerol; 3-beta-D-Galactosyl-sn-glycerol; Digalactosyl-diacylglycerol; Acyl1-monogalactosyl-diacylglycerol; Diglucosyldiacylglycerol; Glycerophosphoglycoglycerolipid; Lipoteichoic acid; 1,2-Diacyl-3-alpha-D-glucosyl-sn-glycerol; alpha-Kojibiosyldiacylglycerol; UDP-6-sulfoquinovose; Sulfoquinovosyldiacylglycerol; Glycerophosphoglycoglycerolipid; Lipoteichoic acid; 1,2-Diacyl-3-O-[beta-D-galactosyl-(1->6)-beta-D-galactosyl]-sn-glycerol

This pathway is Glycerolipid metabolism - Pseudoalteromonas rubra.
KEGG pathway prr00561
Class: Metabolism > Lipid metabolism

## Related pathways
- Glycolysis / Gluconeogenesis; Fatty acid degradation; Glycerophospholipid metabolism
